Organism: Erythranthe guttata

Inferred computationally, by protein orthology, from the curated rice pathway; names of forms and residue numbers follow that pathway's proteins.

Steps (the source gives no order; links and order are inferred where one step's product is used by another):

(1) beta-L-arabinose 1-phosphate+UTP->UDP-L-arabinose+diphosphate
UTP + beta-L-arabinose 1-phosphate + H+ => PPi + UDP-beta-L-arabinopyranose
Compartment: cytosol
Enzyme or catalyst: Migut.C01079.1, L-arabinokinase activity (EC 2.7.1.46)
Leads to: step 2

(2) UDP-L-arabinose--->UDP-arabinofuranose
UDP-beta-L-arabinopyranose => UDP-beta-L-arabinofuranose
Compartment: cytosol
Leads to: step 4, step 3

(3) UDP-arabinofuranose->UDP-L-arabinose
UDP-beta-L-arabinofuranose => UDP-beta-L-arabinopyranose
Compartment: cytosol
Enzyme or catalyst: UAM [Golgi membrane], UDP-arabinopyranose mutase activity (EC 5.4.99.30)
Where:
  UAM = complex of 2 Homologues of UAM1/RGP1, Migut.F01823.1
  Homologues of UAM1/RGP1 = any of Migut.D01623.1, Migut.E00041.1
Leads to: step 2

(4) transport of UDP-AraF from cyt to Golgi
UDP-beta-L-arabinofuranose [cytosol] => UDP-beta-L-arabinofuranose [Golgi lumen]
Enzyme or catalyst: Homologues of UAfT-3 [Golgi membrane], arabinose transmembrane transporter activity
Where:
  Homologues of UAfT-3 = any of Migut.A00051.1, Migut.K00475.1

(5) UDP-D-glucuronate + H+ -->UDP-D-xylose + CO2
H+ + UDP-GlcA => UDP-Xyl + CO2
Compartment: Golgi lumen
Enzyme or catalyst: Homologues of UXS, UDP-D-apiose synthase activity
Where:
  UDP-GlcA = UDP-alpha-D-glucuronate(3-)
  UDP-Xyl = UDP-alpha-D-xylose(2-)
  Homologues of UXS = any of Migut.D02323.1, Migut.N02525.1
Leads to: step 6

(6) UDP-Xyl->UDP-L-arabinopyranose
UDP-Xyl => UDP-beta-L-arabinopyranose
Compartment: Golgi lumen
Leads to: step 7

(7) UDP-L-arabinopyranose->UDP-Xyl
UDP-beta-L-arabinopyranose => UDP-Xyl
Compartment: Golgi lumen
Enzyme or catalyst: Migut.M01942.1 [Golgi membrane], UDP-arabinose 4-epimerase activity (EC 5.1.3.5)
Leads to: step 6

(8) UDP-glucose + 2 NAD+ + H2O -->UDP-glucuronate + 2 NADH + 2 H+
UDP-Glc + 2 NAD+ + H2O => UDP-GlcA + 2 H+ + 2 NADH
Compartment: cytosol
Enzyme or catalyst: Homologues of UDP-glucose 6-dehydrogenase (LOC_OS12G25690.1), UDP-glucose 6-dehydrogenase activity (EC 1.1.1.22)
Where:
  UDP-Glc = UDP-alpha-D-glucose(2-)
  Homologues of UDP-glucose 6-dehydrogenase (LOC_OS12G25690.1) = any of Migut.H00642.1, Migut.K01285.1

Members (11): Migut.A00051.1, Migut.C01079.1, Migut.D01623.1, Migut.D02323.1, Migut.E00041.1, Migut.F01823.1, Migut.H00642.1, Migut.K00475.1, Migut.K01285.1, Migut.M01942.1, Migut.N02525.1

These steps make up the pathway: UDP-L-arabinose biosynthesis and transport
Plant Reactome R-MGU-1119574; GO: UDP-L-arabinose biosynthetic process (GO:0033358)

Part of: Carbohydrate metabolism